Protein modification > glycosylation > N-linked glycosylation > dolichol-phosphate biosynthesis > dehydro-dolichyl diphosphate synthase (DPS)
Digitaria exilis, MapMan bin assignment (PLAZA 5.0)

Identifier: 18.1.1.1.2
Parent bin: Protein modification > glycosylation > N-linked glycosylation > dolichol-phosphate biosynthesis

Genes assigned to this bin (8):
Dexi2A01G0011330 Dexi2A01G0011800 Dexi2B01G0011110 Dexi3A01G0005070 Dexi3B01G0005080 Dexi3B01G0005100 Dexi5A01G0033030 Dexi5B01G0033180
